DTDP-L-rhamnose biosynthesis in Papillibacter cinnamivorans DSM 12816

Class: Carbohydrate biosynthesis. Proteins placed by automatic annotation (unreviewed entries).

Member: dTDP-4-dehydrorhamnose 3,5-epimerase (EC 5.1.3.13). Genes: SAMN02745168_2269 (A0A1W2BKA7)
  dTDP-4-dehydro-6-deoxy-alpha-D-glucose = dTDP-4-dehydro-beta-L-rhamnose [RHEA:16969]
Other members. Genes: SAMN02745168_2271 (A0A1W2BKV7)
